Organism: Trochodendron aralioides
Source: MapMan bin assignment (PLAZA 5.0)

Carbamoyl phosphate synthetase heterodimer (3):
TAR369G0890, TAR623G0185, TAR625G1071

Aspartate transcarbamoylase (2):
TAR629G1251, TAR627G0566

Dihydroorotase (1):
TAR627G0042

Dihydroorotate dehydrogenase (1):
TAR629G3247

UMP synthase (1):
TAR369G1042

CTP synthetase (3):
TAR626G1874, TAR624G0626, TAR636G1726

MapMan bin: Nucleotide metabolism > pyrimidines > de novo biosynthesis
Identifier: 6.2.1
Parent bin: Nucleotide metabolism > pyrimidines
Child terms with annotated genes: Nucleotide metabolism > pyrimidines > de novo biosynthesis > carbamoyl phosphate synthetase heterodimer (3); Nucleotide metabolism > pyrimidines > de novo biosynthesis > aspartate transcarbamoylase (2); Nucleotide metabolism > pyrimidines > de novo biosynthesis > dihydroorotase (1); Nucleotide metabolism > pyrimidines > de novo biosynthesis > dihydroorotate dehydrogenase (1); Nucleotide metabolism > pyrimidines > de novo biosynthesis > UMP synthase (1); Nucleotide metabolism > pyrimidines > de novo biosynthesis > CTP synthetase (3)
